MapMan bin: Cell cycle organisation > mitosis and meiosis > chromatin condensation > condensin I/II complex > component CAP-C/SMC4
Species: Secale cereale
Database: MapMan bin assignment (PLAZA 5.0)
Identifier: 13.3.1.1.1
Parent bin: Cell cycle organisation > mitosis and meiosis > chromatin condensation > condensin I/II complex

Genes assigned to this bin (1):
- GWHGASIY004093
